Organism: Lwoffella lincolnii. Proteins placed by automatic annotation (unreviewed entries).

Member: cysteine desulfurase (EC 2.8.1.7). Genes: iscS (B0682_03015, A0A1T0CH56)
  (sulfur carrier)-H + L-cysteine = (sulfur carrier)-SH + L-alanine [RHEA:43892]

Pathway: iron-sulfur cluster biosynthesis (cofactor biosynthesis) in Lwoffella lincolnii.
